Tryptophan metabolism - Candidatus Andeanibacterium colombiense
KEGG pathway acob00380
Organism: Candidatus Andeanibacterium colombiense (Prokaryotes > Bacteria > Alphaproteobacteria > Andeanibacterium)
Genes are placed on KEGG's reference pathway by orthology. The organism may not use every step.
Class: Metabolism > Amino acid metabolism

[Reactions]
  L-Tryptophan => L-Formylkynurenine. L-Tryptophan + Oxygen <=> L-Formylkynurenine (R00678, EC 1.13.11.11). Catalysed by tryptophan 2,3-dioxygenase: P0Y56_06245.
  L-Formylkynurenine => L-Kynurenine. L-Formylkynurenine + H2O <=> Formate + L-Kynurenine (R01959, EC 3.5.1.9). Catalysed by arylformamidase: kynB (P0Y56_06250).
  3-Hydroxy-L-kynurenine => 3-Hydroxyanthranilate. 3-Hydroxy-L-kynurenine + H2O <=> 3-Hydroxyanthranilate + L-Alanine (R02668, EC 3.7.1.3). Catalysed by kynureninase: kynU (P0Y56_06255).
  3-Hydroxyanthranilate => Cinnavalininate. 2 3-Hydroxyanthranilate + 4 Oxygen <=> Cinnavalininate + 2 Superoxide + 2 Hydrogen peroxide + 2 H+ (R02670, EC 1.11.1.21, 1.11.1.6). Catalysed by catalase: P0Y56_15085; catalase-peroxidase: katG (P0Y56_11935).
  Indole-3-acetaldehyde => Indole-3-acetate. Indole-3-acetaldehyde + NAD+ + H2O <=> Indole-3-acetate + NADH + H+ (R02678, EC 1.2.1.3). Catalysed by aldehyde dehydrogenase (NAD+): P0Y56_05795, P0Y56_13040, P0Y56_13905, P0Y56_15920, P0Y56_16330.
  (Indol-3-yl)acetamide => Indole-3-acetate. (Indol-3-yl)acetamide + H2O <=> Indole-3-acetate + Ammonia (R03096, EC 3.5.1.4). Catalysed by amidase: P0Y56_16220.
  3-Indoleacetonitrile => Indole-3-acetate. 3-Indoleacetonitrile + 2 H2O <=> Indole-3-acetate + Ammonia (R03093, EC 3.5.5.1). Catalysed by nitrilase: P0Y56_06260.
  L-Formylkynurenine => Formylanthranilate. L-Formylkynurenine + H2O <=> Formylanthranilate + L-Alanine (R03936, EC 3.7.1.3). Catalysed by kynureninase: kynU.
  Formylanthranilate => Anthranilate. Formylanthranilate + H2O <=> Formate + Anthranilate (R00988, EC 3.5.1.9). Catalysed by arylformamidase: kynB.
  L-Kynurenine => Anthranilate. L-Kynurenine + H2O <=> Anthranilate + L-Alanine (R00987, EC 3.7.1.3). Catalysed by kynureninase: kynU.
  2-Oxoadipate => Glutaryl-CoA. 2-Oxoadipate + CoA + NAD+ <=> Glutaryl-CoA + CO2 + NADH + H+ (R01933, EC 1.2.1.-). Catalysed by dihydrolipoyl dehydrogenase: lpdA (P0Y56_01610), lpdA (P0Y56_03650); 2-oxoglutarate dehydrogenase E2 component (dihydrolipoamide succinyltransferase): odhB (P0Y56_03645).
  Glutaryl-CoA => Crotonoyl-CoA. Glutaryl-CoA + Electron-transferring flavoprotein <=> Crotonoyl-CoA + Reduced electron-transferring flavoprotein + CO2 (R02488, EC 1.3.8.6). Catalysed by glutaryl-CoA dehydrogenase: P0Y56_05410.
  Crotonoyl-CoA => (S)-3-Hydroxybutanoyl-CoA. (S)-3-Hydroxybutanoyl-CoA <=> Crotonoyl-CoA + H2O (R03026, EC 4.2.1.17). Catalysed by enoyl-CoA hydratase: P0Y56_06805.
  Acetoacetyl-CoA => Acetyl-CoA. 2 Acetyl-CoA <=> CoA + Acetoacetyl-CoA (R00238, EC 2.3.1.9). Catalysed by acetyl-CoA C-acetyltransferase: P0Y56_01130.
  5-Hydroxy-N-formylkynurenine => 5-Hydroxykynurenine. 5-Hydroxy-N-formylkynurenine + H2O <=> 5-Hydroxykynurenine + Formate (R04911, EC 3.5.1.9). Catalysed by arylformamidase: kynB.
  5-Hydroxyindoleacetaldehyde => 5-Hydroxyindoleacetate. 5-Hydroxyindoleacetaldehyde + NAD+ + H2O <=> 5-Hydroxyindoleacetate + H+ + NADH (R04903, EC 1.2.1.3). Catalysed by aldehyde dehydrogenase (NAD+): P0Y56_05795, P0Y56_13040, P0Y56_13905, P0Y56_15920, P0Y56_16330.
